MapMan bin: 8 > 1 > 5 > 2
Species: Solanum tuberosum
Database: MapMan bin assignment (Mercator4 v7, UniTato)
Identifier: 8.1.5.2
Parent bin: 8 > 1 > 5

Genes assigned to this bin (3):
- Soltu.DM.01G045860
- Soltu.DM.04G032150
- Soltu.DM.02G007460
